Carbon fixation pathways in prokaryotes - Paraoerskovia sediminicola
KEGG pathway psek00720
Organism: Paraoerskovia sediminicola (Prokaryotes > Bacteria > Actinomycetota > Paraoerskovia)
Projected from a reference pathway through KEGG orthologs, so not all of it need apply to this organism.
Class: Metabolism > Energy metabolism

[Phosphate acetyltransferase-acetate kinase pathway, acetyl-CoA => acetate (module M00579, complete in this genome)]
(1) Acetyl-CoA <=> Acetyl phosphate. Acetyl-CoA + Orthophosphate <=> CoA + Acetyl phosphate (R00230, EC 2.3.1.8). Catalysed by phosphate acetyltransferase: GCM125_04330.
(2) Acetyl phosphate <=> Acetate. ATP + Acetate <=> ADP + Acetyl phosphate (R00315, EC 2.7.2.1). Catalysed by acetate kinase: GCM125_04340.

[Reductive citrate cycle (Arnon-Buchanan cycle) (module M00173, partly present)]
(1) Acetyl-CoA => Pyruvate. Reaction R01196 or R10866. No gene is listed for this step.
(2) Pyruvate => Phosphoenolpyruvate. ATP + Pyruvate + Orthophosphate <=> AMP + Phosphoenolpyruvate + Diphosphate (R00206, EC 2.7.9.1). Catalysed by pyruvate, orthophosphate dikinase: GCM125_27160.
(3) Phosphoenolpyruvate => Oxaloacetate. Orthophosphate + Oxaloacetate <=> H2O + Phosphoenolpyruvate + CO2 (R00345, EC 4.1.1.31). Catalysed by phosphoenolpyruvate carboxylase: GCM125_10350.
(4) Oxaloacetate => (S)-Malate. (S)-Malate + NAD+ <=> Oxaloacetate + NADH + H+ (R00342, EC 1.1.1.37). Catalysed by malate dehydrogenase: mdh (GCM125_03620).
(5) (S)-Malate <=> Fumarate. (S)-Malate <=> Fumarate + H2O (R01082, EC 4.2.1.2). Catalysed by fumarate hydratase, class II: fumC (GCM125_02660).
(6) Fumarate <=> Succinate. Quinone + Succinate <=> Hydroquinone + Fumarate (R02164, EC 1.3.5.1). Catalysed by succinate dehydrogenase flavoprotein subunit: GCM125_02210, GCM125_06950; succinate dehydrogenase iron-sulfur subunit: GCM125_02220; succinate dehydrogenase cytochrome b subunit: GCM125_02190; succinate dehydrogenase membrane anchor subunit: GCM125_02200.
(7) Succinate => Succinyl-CoA. ATP + Succinate + CoA <=> ADP + Orthophosphate + Succinyl-CoA (R00405, EC 6.2.1.5). Catalysed by succinyl-CoA synthetase alpha subunit: GCM125_03730; succinyl-CoA synthetase beta subunit: sucC (GCM125_03740).
(8) Succinyl-CoA => 2-Oxoglutarate. Reaction R01197. No gene is listed for this step.
(9) 2-Oxoglutarate => Isocitrate. Isocitrate + NADP+ <=> 2-Oxoglutarate + CO2 + NADPH + H+ (R00267, EC 1.1.1.42). Catalysed by isocitrate dehydrogenase: icd (GCM125_03650).
(10) Isocitrate => cis-Aconitate. Isocitrate <=> cis-Aconitate + H2O (R01900, EC 4.2.1.3). Catalysed by aconitate hydratase: GCM125_26800.
(11) cis-Aconitate => Citrate. Citrate <=> cis-Aconitate + H2O (R01325, EC 4.2.1.3). Catalysed by aconitate hydratase: GCM125_26800.
(12) Citrate => (3S)-Citryl-CoA. Reaction R01322. No gene is listed for this step.
(13) (3S)-Citryl-CoA => Oxaloacetate + Acetyl-CoA. Reaction R00354. No gene is listed for this step.

[Further reactions]
Acetoacetyl-CoA => Acetyl-CoA. 2 Acetyl-CoA <=> CoA + Acetoacetyl-CoA (R00238, EC 2.3.1.9). Catalysed by acetyl-CoA C-acetyltransferase: mmgA (GCM125_00720), atoB (GCM125_08700), GCM125_11940, GCM125_18000.
10-Formyltetrahydrofolate => 5,10-Methenyltetrahydrofolate. 5,10-Methenyltetrahydrofolate + H2O <=> 10-Formyltetrahydrofolate + H+ (R01655, EC 3.5.4.9). Catalysed by methylenetetrahydrofolate dehydrogenase (NADP+) / methenyltetrahydrofolate cyclohydrolase: folD (GCM125_03460).
5,10-Methenyltetrahydrofolate => 5,10-Methylenetetrahydrofolate. 5,10-Methylenetetrahydrofolate + NADP+ <=> 5,10-Methenyltetrahydrofolate + NADPH (R01220, EC 1.5.1.5). Catalysed by methylenetetrahydrofolate dehydrogenase (NADP+) / methenyltetrahydrofolate cyclohydrolase: folD.
5,10-Methylenetetrahydrofolate => 5-Methyltetrahydrofolate. 5-Methyltetrahydrofolate + NAD+ <=> 5,10-Methylenetetrahydrofolate + NADH + H+ (R07168, EC 1.5.1.54). Catalysed by methylenetetrahydrofolate reductase (NADH): GCM125_14740.
Acetate => Acetyl-CoA. ATP + Acetate + CoA <=> AMP + Diphosphate + Acetyl-CoA (R00235, EC 6.2.1.1). Catalysed by acetyl-CoA synthetase: acsA (GCM125_08040).

[Modules complete in this genome]
Phosphate acetyltransferase-acetate kinase pathway, acetyl-CoA => acetate (M00579)
